Clusters of the STRING functional association network
Organism: Azoarcus sp. CIB

Mixed, incl. RTX calcium-binding nonapeptide repeat (4 copies), and Type I protein secretion system complex: AKU10056.1 (Type I secretion membrane fusion protein, HlyD family); AKU10057.1 (Type I secretion system ATPase); AKU10058.1 (Hypothetical protein); AKU10059.1 (Hypothetical protein); AKU10324.1 (Outer membrane adhesin like protein); AKU10643.1 (Hypothetical protein); AKU11097.1 (Calcium binding hemolysin protein, putative); AKU11852.1 (Hypothetical protein); AKU11863.1 (Hypothetical protein); AKU12911.1 (Hypothetical protein); AKU13380.1 (Hypothetical protein); AKU13801.1 (Hypothetical protein); AKU13802.1 (Hypothetical protein); AKU13803.1 (Hypothetical protein); AKU13804.1 (Hypothetical protein); AKU13806.1 (HlyD family secretion protein); AKU13807.1 (ABC transporter ATP-binding/permease); AKU14527.1 (Hypothetical protein)
RTX calcium-binding nonapeptide repeat (4 copies), and Type I protein secretion system complex: AKU10056.1 (Type I secretion membrane fusion protein, HlyD family); AKU10057.1 (Type I secretion system ATPase); AKU10058.1 (Hypothetical protein); AKU10059.1 (Hypothetical protein); AKU10324.1 (Outer membrane adhesin like protein); AKU10643.1 (Hypothetical protein); AKU11097.1 (Calcium binding hemolysin protein, putative); AKU11863.1 (Hypothetical protein); AKU13380.1 (Hypothetical protein); AKU14527.1 (Hypothetical protein)
RTX calcium-binding nonapeptide repeat (4 copies), and Type I protein secretion system complex: AKU10056.1 (Type I secretion membrane fusion protein, HlyD family); AKU10057.1 (Type I secretion system ATPase); AKU10058.1 (Hypothetical protein); AKU10059.1 (Hypothetical protein); AKU11097.1 (Calcium binding hemolysin protein, putative)
Mixed, incl. Diguanylate cyclase, GGDEF domain, and Type I protein secretion system complex: AKU13801.1 (Hypothetical protein); AKU13802.1 (Hypothetical protein); AKU13803.1 (Hypothetical protein); AKU13804.1 (Hypothetical protein); AKU13806.1 (HlyD family secretion protein); AKU13807.1 (ABC transporter ATP-binding/permease)
Subtilase family: AKU11556.1 (Hypothetical protein); AKU12008.1 (Subtilisin-like protease); AKU13352.1 (Hypothetical protein); AKU13397.1 (Hypothetical protein); AKU14268.1 (Peptidase S8 and S53 subtilisin kexin sedolisin)
Mixed, incl. ABC1 atypical kinase-like domain, and DNA polymerase activity: AKU10362.1 (Hypothetical protein); AKU10363.1 (Hypothetical protein); AKU11912.1 (Hypothetical protein); AKU11914.1 (Hypothetical protein); AKU11915.1 (ABC transporter); AKU12421.1 (Insertion element protein)
Mixed, incl. DNA-binding protein VF530, and Antibiotic resistance: AKU12750.1 (Transcriptional regulator, MarR family); AKU12751.1 (Hypothetical protein); AKU12752.1 (Hypothetical protein); AKU12753.1 (OsmC family protein); AKU12754.1 (Hypothetical protein); AKU12755.1 (Putative hydrolase transmembrane protein)
Mixed, incl. Porin activity, and Siderophore transmembrane transporter activity: AKU09941.1 (Putative TonB-dependent receptor); AKU10029.1 (Hypothetical protein); AKU10075.1 (Putative lipoprotein); AKU10227.1 (Hypothetical protein); AKU10317.1 (Putative TonB-dependent receptor); AKU10424.1 (TonB-dependent receptor); AKU10740.1 (M3 family peptidase); AKU10741.1 (Integral membrane protein); AKU10743.1 (Hypothetical protein); AKU10744.1 (Outer membrane lipoprotein); AKU10844.1 (Hypothetical protein); AKU10845.1 (Hypothetical protein); AKU10846.1 (Radical SAM family protein); AKU10908.1 (Hypothetical protein); AKU10932.1 (Putative TonB-dependent receptor); AKU10982.1 (TonB-dependent receptor); AKU11561.1 (TonB-dependent receptor); AKU11662.1 (Outer membrane protein OmpW); AKU11818.1 (Dyp-type peroxidase protein); AKU11875.1 (Hypothetical protein); AKU11876.1 (Hypothetical protein); AKU11877.1 (Putative TonB-dependent receptor); AKU11878.1 (Hypothetical protein); AKU11879.1 (Hypothetical protein); AKU12041.1 (Hypothetical protein); AKU12541.1 (Hypothetical protein); AKU12627.1 (Porin); AKU12979.1 (C-terminal TonB domain conaining protein); AKU13031.1 (Biopolymer transport protein); AKU13032.1 (MotA/TolQ/ExbB proton channel family protein); AKU13091.1 (Outer membrane lipoprotein); AKU13159.1 (Putative TonB-dependent receptor); AKU13516.1 (Outer membrane protein); AKU13591.1 (Outer membrane porin); AKU13592.1 (Porin Gram-negative type); AKU13769.1 (Putative TonB family protein); AKU13829.1 (Hypothetical protein); AKU13830.1 (MotA/TolQ/ExbB proton channel family protein); AKU13831.1 (Biopolymer transport protein); AKU13837.1 (Hypothetical protein); AKU13843.1 (TonB-dependent receptor); AKU13844.1 (Putative ferrichrome-iron TonB-dependent receptor); AKU13845.1 (TonB-dependent receptor); AKU13846.1 (Hypothetical protein); AKU13847.1 (Hypothetical protein); AKU13848.1 (Hypothetical protein); AKU13952.1 (Hypothetical protein); AKU14125.1 (Hypothetical protein); AKU14129.1 (Thioesterase); tolQ (TOLQ-related transport transmembrane protein); AKU14131.1 (Biopolymer transport protein ExbD/TolR); AKU14132.1 (Hypothetical protein); tolB (Translocation protein TolB); pal (Outer membrane protein, porin-associated lipoprotein); cpoB (Hypothetical protein); AKU14205.1 (Putative TonB-dependent receptor); AKU14605.1 (Porin Gram-negative type)
Mixed, incl. Porin activity, and Siderophore transmembrane transporter activity: AKU09941.1 (Putative TonB-dependent receptor); AKU10029.1 (Hypothetical protein); AKU10075.1 (Putative lipoprotein); AKU10227.1 (Hypothetical protein); AKU10317.1 (Putative TonB-dependent receptor); AKU10424.1 (TonB-dependent receptor); AKU10908.1 (Hypothetical protein); AKU10932.1 (Putative TonB-dependent receptor); AKU10982.1 (TonB-dependent receptor); AKU11561.1 (TonB-dependent receptor); AKU11662.1 (Outer membrane protein OmpW); AKU12041.1 (Hypothetical protein); AKU12541.1 (Hypothetical protein); AKU12627.1 (Porin); AKU12979.1 (C-terminal TonB domain conaining protein); AKU13031.1 (Biopolymer transport protein); AKU13032.1 (MotA/TolQ/ExbB proton channel family protein); AKU13091.1 (Outer membrane lipoprotein); AKU13159.1 (Putative TonB-dependent receptor); AKU13516.1 (Outer membrane protein); AKU13591.1 (Outer membrane porin); AKU13592.1 (Porin Gram-negative type); AKU13769.1 (Putative TonB family protein); AKU13829.1 (Hypothetical protein); AKU13830.1 (MotA/TolQ/ExbB proton channel family protein); AKU13831.1 (Biopolymer transport protein); AKU13837.1 (Hypothetical protein); AKU13843.1 (TonB-dependent receptor); AKU13844.1 (Putative ferrichrome-iron TonB-dependent receptor); AKU13845.1 (TonB-dependent receptor); AKU13846.1 (Hypothetical protein); AKU13847.1 (Hypothetical protein); AKU13848.1 (Hypothetical protein); AKU13952.1 (Hypothetical protein); AKU14125.1 (Hypothetical protein); AKU14129.1 (Thioesterase); tolQ (TOLQ-related transport transmembrane protein); AKU14131.1 (Biopolymer transport protein ExbD/TolR); AKU14132.1 (Hypothetical protein); tolB (Translocation protein TolB); pal (Outer membrane protein, porin-associated lipoprotein); cpoB (Hypothetical protein); AKU14205.1 (Putative TonB-dependent receptor); AKU14605.1 (Porin Gram-negative type)
Mixed, incl. Porin activity, and Siderophore transmembrane transporter activity: AKU09941.1 (Putative TonB-dependent receptor); AKU10029.1 (Hypothetical protein); AKU10075.1 (Putative lipoprotein); AKU10227.1 (Hypothetical protein); AKU10424.1 (TonB-dependent receptor); AKU10932.1 (Putative TonB-dependent receptor); AKU10982.1 (TonB-dependent receptor); AKU11561.1 (TonB-dependent receptor); AKU11662.1 (Outer membrane protein OmpW); AKU12041.1 (Hypothetical protein); AKU12541.1 (Hypothetical protein); AKU12627.1 (Porin); AKU12979.1 (C-terminal TonB domain conaining protein); AKU13031.1 (Biopolymer transport protein); AKU13032.1 (MotA/TolQ/ExbB proton channel family protein); AKU13091.1 (Outer membrane lipoprotein); AKU13159.1 (Putative TonB-dependent receptor); AKU13516.1 (Outer membrane protein); AKU13591.1 (Outer membrane porin); AKU13592.1 (Porin Gram-negative type); AKU13769.1 (Putative TonB family protein); AKU13829.1 (Hypothetical protein); AKU13830.1 (MotA/TolQ/ExbB proton channel family protein); AKU13831.1 (Biopolymer transport protein); AKU13837.1 (Hypothetical protein); AKU13952.1 (Hypothetical protein); AKU14125.1 (Hypothetical protein); AKU14129.1 (Thioesterase); tolQ (TOLQ-related transport transmembrane protein); AKU14131.1 (Biopolymer transport protein ExbD/TolR); AKU14132.1 (Hypothetical protein); tolB (Translocation protein TolB); pal (Outer membrane protein, porin-associated lipoprotein); cpoB (Hypothetical protein); AKU14205.1 (Putative TonB-dependent receptor); AKU14605.1 (Porin Gram-negative type)
Porin activity, and ABC transporter substrate binding protein: AKU09941.1 (Putative TonB-dependent receptor); AKU10029.1 (Hypothetical protein); AKU10075.1 (Putative lipoprotein); AKU10227.1 (Hypothetical protein); AKU10424.1 (TonB-dependent receptor); AKU10982.1 (TonB-dependent receptor); AKU11662.1 (Outer membrane protein OmpW); AKU12041.1 (Hypothetical protein); AKU12541.1 (Hypothetical protein); AKU12627.1 (Porin); AKU13091.1 (Outer membrane lipoprotein); AKU13159.1 (Putative TonB-dependent receptor); AKU13516.1 (Outer membrane protein); AKU13591.1 (Outer membrane porin); AKU13592.1 (Porin Gram-negative type); AKU13837.1 (Hypothetical protein); AKU13952.1 (Hypothetical protein); AKU14125.1 (Hypothetical protein); AKU14205.1 (Putative TonB-dependent receptor); AKU14605.1 (Porin Gram-negative type)
Porin activity: AKU10029.1 (Hypothetical protein); AKU10075.1 (Putative lipoprotein); AKU10227.1 (Hypothetical protein); AKU10424.1 (TonB-dependent receptor); AKU10982.1 (TonB-dependent receptor); AKU11662.1 (Outer membrane protein OmpW); AKU12041.1 (Hypothetical protein); AKU12627.1 (Porin); AKU13091.1 (Outer membrane lipoprotein); AKU13516.1 (Outer membrane protein); AKU13591.1 (Outer membrane porin); AKU13592.1 (Porin Gram-negative type); AKU13837.1 (Hypothetical protein); AKU14125.1 (Hypothetical protein); AKU14605.1 (Porin Gram-negative type)
Gram-negative porin, and Porin activity: AKU10029.1 (Hypothetical protein); AKU10075.1 (Putative lipoprotein); AKU10424.1 (TonB-dependent receptor); AKU12041.1 (Hypothetical protein); AKU12627.1 (Porin); AKU13516.1 (Outer membrane protein); AKU13591.1 (Outer membrane porin); AKU13592.1 (Porin Gram-negative type); AKU14125.1 (Hypothetical protein); AKU14605.1 (Porin Gram-negative type)
Gram-negative porin, and Nucleoside transport: AKU10075.1 (Putative lipoprotein); AKU12041.1 (Hypothetical protein); AKU13591.1 (Outer membrane porin); AKU13592.1 (Porin Gram-negative type); AKU14125.1 (Hypothetical protein)
Mixed, incl. Prohibitin homologues, and Peptidase family M41: rlmN (Fe-S-cluster redox protein); AKU10623.1 (Type IV fimbrial biogenesis protein); AKU10624.1 (Hypothetical protein); hisS (histidyl-tRNA synthetase); AKU10627.1 (Transmembrane protein); AKU10630.1 (RNA-binding protein Hfq); hflX (GTP-binding protein); AKU10632.1 (Band 7 family protein); AKU10633.1 (Putative membrane-bound regulator); AKU10634.1 (Hypothetical protein); ftsH (Protease, ATP-dependent zinc-metallo); miaA (tRNA dimethylallyltransferase)
ABC transporter substrate binding protein, and TonB dependent receptor: AKU09941.1 (Putative TonB-dependent receptor); AKU12541.1 (Hypothetical protein); AKU13159.1 (Putative TonB-dependent receptor); AKU13952.1 (Hypothetical protein); AKU14205.1 (Putative TonB-dependent receptor)
Mixed, incl. Energy transducer activity, and MotA/TolQ/ExbB proton channel family: AKU10932.1 (Putative TonB-dependent receptor); AKU11561.1 (TonB-dependent receptor); AKU12979.1 (C-terminal TonB domain conaining protein); AKU13031.1 (Biopolymer transport protein); AKU13032.1 (MotA/TolQ/ExbB proton channel family protein); AKU13769.1 (Putative TonB family protein); AKU13829.1 (Hypothetical protein); AKU13830.1 (MotA/TolQ/ExbB proton channel family protein); AKU13831.1 (Biopolymer transport protein); AKU14129.1 (Thioesterase); tolQ (TOLQ-related transport transmembrane protein); AKU14131.1 (Biopolymer transport protein ExbD/TolR); AKU14132.1 (Hypothetical protein); tolB (Translocation protein TolB); pal (Outer membrane protein, porin-associated lipoprotein); cpoB (Hypothetical protein)
Mixed, incl. Prohibitin homologues, and Peptidase family M41: AKU10630.1 (RNA-binding protein Hfq); hflX (GTP-binding protein); AKU10632.1 (Band 7 family protein); AKU10633.1 (Putative membrane-bound regulator); ftsH (Protease, ATP-dependent zinc-metallo); miaA (tRNA dimethylallyltransferase)
Biopolymer transport protein ExbD/TolR, and Energy transducer activity: AKU13031.1 (Biopolymer transport protein); AKU13032.1 (MotA/TolQ/ExbB proton channel family protein); AKU13769.1 (Putative TonB family protein); AKU13829.1 (Hypothetical protein); AKU13830.1 (MotA/TolQ/ExbB proton channel family protein); AKU13831.1 (Biopolymer transport protein)
Mixed, incl. Protein trimerization, and MotA/TolQ/ExbB proton channel family: AKU14129.1 (Thioesterase); tolQ (TOLQ-related transport transmembrane protein); AKU14131.1 (Biopolymer transport protein ExbD/TolR); AKU14132.1 (Hypothetical protein); tolB (Translocation protein TolB); pal (Outer membrane protein, porin-associated lipoprotein); cpoB (Hypothetical protein)
Siderophore uptake transmembrane transporter activity: AKU10317.1 (Putative TonB-dependent receptor); AKU13843.1 (TonB-dependent receptor); AKU13844.1 (Putative ferrichrome-iron TonB-dependent receptor); AKU13845.1 (TonB-dependent receptor); AKU13846.1 (Hypothetical protein)
Mixed, incl. Antioxidant activity, and TonB dependent receptor: AKU11818.1 (Dyp-type peroxidase protein); AKU11875.1 (Hypothetical protein); AKU11876.1 (Hypothetical protein); AKU11877.1 (Putative TonB-dependent receptor); AKU11878.1 (Hypothetical protein); AKU11879.1 (Hypothetical protein)
Mixed, incl. Cupredoxin-like domain, and Isochorismatase family: AKU11872.1 (Hypothetical protein); AKU11873.1 (Thioesterase superfamily protein); AKU13836.1 (Hypothetical protein); AKU13838.1 (Hypothetical protein); AKU13839.1 (High-affinity iron permease); AKU13840.1 (Putative nitrogen fixation protein)
Mixed, incl. Photosynthesis system II assembly factor YCF48, and Translation elongation factor activity: AKU11096.1 (Aromatic-ring hydroxylase protein conaining monooxygenase FAD-binding ); AKU11197.1 (Hypothetical protein); AKU11198.1 (Transcriptional regulator, TyrR); AKU11360.1 (Glycosyl hydrolase); AKU11370.1 (Hypothetical protein); AKU11371.1 (Endonuclease); AKU11495.1 (Thioesterase); AKU11707.1 (Hypothetical protein); AKU11708.1 (Hypothetical protein); AKU11709.1 (RND superfamily exporter); AKU11710.1 (Hypothetical protein); AKU11825.1 (Peptidoglycan-binding domain 1 protein); AKU11826.1 (Hypothetical protein); AKU12262.1 (Hypothetical protein); AKU12263.1 (RND efflux transporter); AKU12264.1 (Hypothetical protein); AKU12265.1 (Hypothetical protein); AKU12323.1 (Transporter); AKU12324.1 (Glycosyl hydrolase); AKU12325.1 (Hypothetical protein); AKU12326.1 (Hypothetical protein); AKU12415.1 (Putative exporter, RND superfamily protein); AKU12416.1 (Hypothetical protein); AKU12417.1 (Conserved exported hypothetical protein); AKU12418.1 (Conserved exported hypothetical protein); AKU12846.1 (Hypothetical protein); AKU12847.1 (Hypothetical protein); AKU12848.1 (Hypothetical protein); AKU12849.1 (ABC efflux transporter, permease/ATP-binding protein); AKU12850.1 (Quinohemoprotein amine dehydrogenase, 40kDa subunit); AKU12851.1 (Quinohemoprotein amine dehydrogenase, gamma subunit); AKU12852.1 (Quinohemoprotein amine dehydrogenase, putative SAM-radical dependent a); AKU12853.1 (Quinohemoprotein amine dehydrogenase, 60kDa subunit); AKU12855.1 (Hypothetical protein); AKU12856.1 (BNR/Asp-box repeat-containing protein); AKU12857.1 (RND efflux transporter); AKU12858.1 (Hypothetical protein); AKU12859.1 (Hypothetical protein); AKU13070.1 (Hypothetical protein); AKU13893.1 (Hypothetical protein); AKU13894.1 (Transcriptional regulator, LysR family); AKU13895.1 (RND superfamily exporter); AKU13896.1 (Hypothetical protein); AKU14414.1 (OrfB); AKU14415.1 (Cox2 cytochrome oxidase subunit 2); AKU14416.1 (Hypothetical protein); AKU14417.1 (Hypothetical protein)
Mixed, incl. Photosynthesis system II assembly factor YCF48, and Translation elongation factor activity: AKU11096.1 (Aromatic-ring hydroxylase protein conaining monooxygenase FAD-binding ); AKU11360.1 (Glycosyl hydrolase); AKU11370.1 (Hypothetical protein); AKU11371.1 (Endonuclease); AKU11707.1 (Hypothetical protein); AKU11708.1 (Hypothetical protein); AKU11709.1 (RND superfamily exporter); AKU11710.1 (Hypothetical protein); AKU12262.1 (Hypothetical protein); AKU12263.1 (RND efflux transporter); AKU12264.1 (Hypothetical protein); AKU12265.1 (Hypothetical protein); AKU12323.1 (Transporter); AKU12324.1 (Glycosyl hydrolase); AKU12325.1 (Hypothetical protein); AKU12326.1 (Hypothetical protein); AKU12415.1 (Putative exporter, RND superfamily protein); AKU12416.1 (Hypothetical protein); AKU12417.1 (Conserved exported hypothetical protein); AKU12418.1 (Conserved exported hypothetical protein); AKU12846.1 (Hypothetical protein); AKU12847.1 (Hypothetical protein); AKU12848.1 (Hypothetical protein); AKU12849.1 (ABC efflux transporter, permease/ATP-binding protein); AKU12850.1 (Quinohemoprotein amine dehydrogenase, 40kDa subunit); AKU12851.1 (Quinohemoprotein amine dehydrogenase, gamma subunit); AKU12852.1 (Quinohemoprotein amine dehydrogenase, putative SAM-radical dependent a); AKU12853.1 (Quinohemoprotein amine dehydrogenase, 60kDa subunit); AKU12855.1 (Hypothetical protein); AKU12856.1 (BNR/Asp-box repeat-containing protein); AKU12857.1 (RND efflux transporter); AKU12858.1 (Hypothetical protein); AKU12859.1 (Hypothetical protein); AKU13893.1 (Hypothetical protein); AKU13894.1 (Transcriptional regulator, LysR family); AKU13895.1 (RND superfamily exporter); AKU13896.1 (Hypothetical protein); AKU14414.1 (OrfB); AKU14415.1 (Cox2 cytochrome oxidase subunit 2); AKU14416.1 (Hypothetical protein); AKU14417.1 (Hypothetical protein)
Mixed, incl. Photosynthesis system II assembly factor YCF48, and Translation elongation factor activity: AKU11360.1 (Glycosyl hydrolase); AKU11370.1 (Hypothetical protein); AKU11371.1 (Endonuclease); AKU11707.1 (Hypothetical protein); AKU11708.1 (Hypothetical protein); AKU11709.1 (RND superfamily exporter); AKU11710.1 (Hypothetical protein); AKU12262.1 (Hypothetical protein); AKU12263.1 (RND efflux transporter); AKU12264.1 (Hypothetical protein); AKU12265.1 (Hypothetical protein); AKU12323.1 (Transporter); AKU12324.1 (Glycosyl hydrolase); AKU12325.1 (Hypothetical protein); AKU12326.1 (Hypothetical protein); AKU12415.1 (Putative exporter, RND superfamily protein); AKU12416.1 (Hypothetical protein); AKU12417.1 (Conserved exported hypothetical protein); AKU12418.1 (Conserved exported hypothetical protein); AKU12856.1 (BNR/Asp-box repeat-containing protein); AKU12857.1 (RND efflux transporter); AKU12858.1 (Hypothetical protein); AKU12859.1 (Hypothetical protein); AKU13893.1 (Hypothetical protein); AKU13894.1 (Transcriptional regulator, LysR family); AKU13895.1 (RND superfamily exporter); AKU13896.1 (Hypothetical protein); AKU14414.1 (OrfB); AKU14415.1 (Cox2 cytochrome oxidase subunit 2); AKU14416.1 (Hypothetical protein); AKU14417.1 (Hypothetical protein)
Mixed, incl. Protein of unknown function (DUF1302), and Hemicellulose metabolic process: AKU11360.1 (Glycosyl hydrolase); AKU11370.1 (Hypothetical protein); AKU11371.1 (Endonuclease); AKU12262.1 (Hypothetical protein); AKU12263.1 (RND efflux transporter); AKU12264.1 (Hypothetical protein); AKU12265.1 (Hypothetical protein); AKU12323.1 (Transporter); AKU12324.1 (Glycosyl hydrolase); AKU12325.1 (Hypothetical protein); AKU12326.1 (Hypothetical protein); AKU12415.1 (Putative exporter, RND superfamily protein); AKU12416.1 (Hypothetical protein); AKU12417.1 (Conserved exported hypothetical protein); AKU12418.1 (Conserved exported hypothetical protein)
Mixed, incl. Protein of unknown function (DUF1329), and Protein of unknown function (DUF1302): AKU11360.1 (Glycosyl hydrolase); AKU11370.1 (Hypothetical protein); AKU11371.1 (Endonuclease); AKU12262.1 (Hypothetical protein); AKU12263.1 (RND efflux transporter); AKU12264.1 (Hypothetical protein); AKU12265.1 (Hypothetical protein)
Mixed, incl. histidine-tRNA ligase activity, and rRNA (adenine) methyltransferase activity: rlmN (Fe-S-cluster redox protein); AKU10623.1 (Type IV fimbrial biogenesis protein); AKU10624.1 (Hypothetical protein); hisS (histidyl-tRNA synthetase); AKU10627.1 (Transmembrane protein)
Mixed, incl. Outer membrane lipoprotein-sorting protein, and Photosynthesis system II assembly factor YCF48: AKU13893.1 (Hypothetical protein); AKU13894.1 (Transcriptional regulator, LysR family); AKU13895.1 (RND superfamily exporter); AKU13896.1 (Hypothetical protein); AKU14414.1 (OrfB); AKU14415.1 (Cox2 cytochrome oxidase subunit 2); AKU14416.1 (Hypothetical protein); AKU14417.1 (Hypothetical protein)
Mixed, incl. Toxin biosynthetic process, and Tellurite resistance protein TerB: AKU11096.1 (Aromatic-ring hydroxylase protein conaining monooxygenase FAD-binding ); AKU12846.1 (Hypothetical protein); AKU12847.1 (Hypothetical protein); AKU12848.1 (Hypothetical protein); AKU12849.1 (ABC efflux transporter, permease/ATP-binding protein); AKU12850.1 (Quinohemoprotein amine dehydrogenase, 40kDa subunit); AKU12851.1 (Quinohemoprotein amine dehydrogenase, gamma subunit); AKU12852.1 (Quinohemoprotein amine dehydrogenase, putative SAM-radical dependent a); AKU12853.1 (Quinohemoprotein amine dehydrogenase, 60kDa subunit); AKU12855.1 (Hypothetical protein)
Mixed, incl. Subtilase family, and Oxidoreductase activity, acting on the CH-NH2 group of donors: AKU12848.1 (Hypothetical protein); AKU12850.1 (Quinohemoprotein amine dehydrogenase, 40kDa subunit); AKU12851.1 (Quinohemoprotein amine dehydrogenase, gamma subunit); AKU12852.1 (Quinohemoprotein amine dehydrogenase, putative SAM-radical dependent a); AKU12853.1 (Quinohemoprotein amine dehydrogenase, 60kDa subunit)
Mixed, incl. Glycosyl transferases group 1, and Glycosyltransferase like family 2: AKU10688.1 (Hypothetical protein); AKU10689.1 (Hypothetical protein); AKU13253.1 (Hypothetical protein); AKU13262.1 (Putative serine protease); AKU13265.1 (Hypothetical protein); AKU13266.1 (Response regulatory protein); AKU13267.1 (Sensory transduction histidine kinase); AKU13550.1 (long-chain-fatty-acid-CoA ligase); AKU13551.1 (Diaminopimelate decarboxylase); AKU13553.1 (Heparinase II/III); AKU13557.1 (Hypothetical protein); AKU13558.1 (Hypothetical protein); AKU13559.1 (Glycogen synthase); AKU13560.1 (Glycosyl transferase family protein); AKU13561.1 (Putative xylanase/chitin deacetylase); AKU13562.1 (Hypothetical protein); AKU13563.1 (Hypothetical protein); AKU13564.1 (Glycosyltransferase family protein); AKU13565.1 (Sulfatase); AKU13567.1 (Group 1 glycosyl transferase); AKU13568.1 (Hypothetical protein); AKU13573.1 (Hypothetical protein); AKU13574.1 (Hypothetical protein); AKU13575.1 (Hypothetical protein); AKU13576.1 (Group 1 glycosyl transferase); AKU13577.1 (Exosortase 1); AKU13578.1 (Glycosyltransferase family protein); AKU13580.1 (Sugar transferase, PEP-CTERM/EpsH1 system associated); AKU13581.1 (Sugar transferase, PEP-CTERM/EpsH1 system associated); AKU13582.1 (Hypothetical protein); AKU13583.1 (Polysaccharide deacetylase); AKU13585.1 (General secretion pathway protein-related protein); AKU13586.1 (Hypothetical protein); AKU13587.1 (Exopolysaccharide biosynthesis protein); AKU13588.1 (Polysaccharide chain length determinant protein)
Mostly uncharacterized, incl. Glycosyl transferases group 1, and Vacuole: AKU10688.1 (Hypothetical protein); AKU10689.1 (Hypothetical protein); AKU13253.1 (Hypothetical protein); AKU13262.1 (Putative serine protease); AKU13265.1 (Hypothetical protein); AKU13266.1 (Response regulatory protein); AKU13267.1 (Sensory transduction histidine kinase); AKU13573.1 (Hypothetical protein); AKU13574.1 (Hypothetical protein); AKU13575.1 (Hypothetical protein); AKU13576.1 (Group 1 glycosyl transferase); AKU13577.1 (Exosortase 1); AKU13578.1 (Glycosyltransferase family protein); AKU13580.1 (Sugar transferase, PEP-CTERM/EpsH1 system associated); AKU13581.1 (Sugar transferase, PEP-CTERM/EpsH1 system associated); AKU13582.1 (Hypothetical protein); AKU13583.1 (Polysaccharide deacetylase); AKU13585.1 (General secretion pathway protein-related protein); AKU13586.1 (Hypothetical protein); AKU13587.1 (Exopolysaccharide biosynthesis protein); AKU13588.1 (Polysaccharide chain length determinant protein)
